Protein export - Lentilactobacillus kefiri
KEGG pathway lkf03060
Organism: Lentilactobacillus kefiri (Prokaryotes > Bacteria > Bacilli > Lentilactobacillus)
Derived from the reference map by orthology, which does not show that the pathway is active here.
Class: Genetic Information Processing > Folding, sorting and degradation

Genes:
DNL43_00975: preprotein translocase subunit SecY [K03076]
DNL43_11460: preprotein translocase subunit SecE [K03073]
DNL43_11060: preprotein translocase subunit SecG [K03075]
yajC (DNL43_09100): preprotein translocase subunit YajC [K03210]
DNL43_05025: membrane protein insertase YidC [K03217]
DNL43_10415: membrane protein insertase YidC [K03217]
DNL43_11240: preprotein translocase subunit SecA [K03070; EC 7.4.2.8]
DNL43_10080: signal recognition particle protein [K03106; EC 3.6.5.4]
ffs (DNL43_11375): signal recognition particle sRNA small type [K01983]
DNL43_10090: signal recognition particle-docking protein FtsY [K03110]
lepB (DNL43_03880): signal peptidase I [K03100; EC 3.4.21.89]
lepB (DNL43_04970): signal peptidase I [K03100; EC 3.4.21.89]
lspA (DNL43_09910): signal peptidase II [K03101; EC 3.4.23.36]
